UDP-alpha-D-glucuronate biosynthesis in Botrimarina colliarenosi

Class: Nucleotide-sugar biosynthesis. Proteins placed by automatic annotation (unreviewed entries).

Sub-pathway: UDP-alpha-D-glucuronate from UDP-alpha-D-glucose
Step 1 of 1: UDP-glucose 6-dehydrogenase (EC 1.1.1.22). Genes: tuaD (Pla108_09680, A0A5C6AJ25)
  UDP-alpha-D-glucose + 2 NAD(+) + H2O = UDP-alpha-D-glucuronate + 2 NADH + 3 H(+) [RHEA:23596]
